Protoheme biosynthesis in Oleiharenicola lentus

Class: Porphyrin-containing compound metabolism. Proteins placed by automatic annotation (unreviewed entries).

Sub-pathway: protoheme from protoporphyrin-IX
Step 1 of 1: protoporphyrin ferrochelatase (EC 4.98.1.1); coproporphyrin ferrochelatase (EC 4.99.1.9). Genes: hemH (ESB00_10050, A0A4Q1CB61)
  heme b + 2 H(+) = protoporphyrin IX + Fe(2+) [RHEA:22584]
  Fe-coproporphyrin III + 2 H(+) = coproporphyrin III + Fe(2+) [RHEA:49572]

Not placed at a step:
Member: coproporphyrinogen III oxidase (coproporphyrin-forming) (EC 1.3.3.15). Genes: hemG (ESB00_12060, A0A4Q1CBT8)
  coproporphyrinogen III + 3 O2 = coproporphyrin III + 3 H2O2 [RHEA:43436]
